NAD(+) biosynthesis in Helicobacter macacae MIT 99-5501

Class: Cofactor biosynthesis. Proteins placed by automatic annotation (unreviewed entries).

Sub-pathway: nicotinate D-ribonucleotide from nicotinate
Step 1 of 1: nicotinate phosphoribosyltransferase (EC 6.3.4.21). Genes: HMPREF2086_00938 (V8CA04)
  5-phospho-alpha-D-ribose 1-diphosphate + nicotinate + ATP + H2O = nicotinate beta-D-ribonucleotide + ADP + phosphate + diphosphate [RHEA:36163]

Sub-pathway: deamido-NAD(+) from nicotinate D-ribonucleotide
Step 1 of 1: nicotinate-nucleotide adenylyltransferase (EC 2.7.7.18). Genes: nadD (HMPREF2086_01765, V8C502)
  nicotinate beta-D-ribonucleotide + ATP + H(+) = deamido-NAD(+) + diphosphate [RHEA:22860]

Sub-pathway: NAD(+) from deamido-NAD(+) (ammonia route)
Step 1 of 1: NAD(+) synthase (EC 6.3.1.5). Genes: HMPREF2086_00679 (V8C949)
  deamido-NAD(+) + NH4(+) + ATP = AMP + diphosphate + NAD(+) + H(+) [RHEA:21188]
